# beta-Alanine metabolism - Halorubrum trapanicum MBLA0071
KEGG pathway htp00410
Organism: Halorubrum trapanicum MBLA0071
Projected from a reference pathway through KEGG orthologs, so not all of it need apply to this organism.
Only part of this genome's gene assignments is listed here.
Class: Metabolism > Metabolism of other amino acids

Reactions
- L-Aspartate => beta-Alanine. L-Aspartate <=> beta-Alanine + CO2 (R00489, EC 4.1.1.11). Catalysed by tyrosine decarboxylase / aspartate 1-decarboxylase: mfnA (ACOZ36_02045).
